A KEGG organism pathway
Organism: Biomphalaria glabrata (bloodfluke planorb) (Eukaryotes > Animals > other Protostomes > Mollusks)
Genes are placed on KEGG's reference pathway by orthology. The organism may not use every step.
Only part of this genome's gene assignments is listed here.

Reactions:
* Hydrogen selenide => Selenophosphoric acid. ATP + Hydrogen selenide + H2O <=> AMP + Selenophosphoric acid + Orthophosphate (R03595, EC 2.7.9.3). Catalysed by selenide, water dikinase: 106074189.
* Selenate => Adenylyl selenate. ATP + Selenate <=> Diphosphate + Adenylyl selenate (R04929, EC 2.7.7.4). Catalysed by 3'-phosphoadenosine 5'-phosphosulfate synthase: 106056096.
* Se-Methyl-L-selenocysteine => Methaneselenol. Se-Methyl-L-selenocysteine + H2O <=> Pyruvate + Ammonia + Methaneselenol (R09366, EC 4.4.1.1, 4.4.1.13). Catalysed by kynurenine---oxoglutarate transaminase / cysteine-S-conjugate beta-lyase / glutamine---phenylpyruvate transaminase: 106055518; cystathionine gamma-lyase: 106067172.
* Se-Methyl-L-selenocysteine => Methylselenopyruvate. Se-Methyl-L-selenocysteine + 4-Methylthio-2-oxobutanoic acid <=> Methylselenopyruvate + L-Methionine (R09373, EC 2.6.1.-). Catalysed by kynurenine---oxoglutarate transaminase / cysteine-S-conjugate beta-lyase / glutamine---phenylpyruvate transaminase: 106055518.
* L-Selenocystathionine => Selenohomocysteine. L-Selenocystathionine + H2O <=> Selenohomocysteine + Ammonia + Pyruvate (R04941, EC 4.4.1.13). Catalysed by kynurenine---oxoglutarate transaminase / cysteine-S-conjugate beta-lyase / glutamine---phenylpyruvate transaminase: 106055518.
* Selenohomocysteine => L-Selenomethionine. Selenohomocysteine + 5-Methyltetrahydropteroyltri-L-glutamate <=> L-Selenomethionine + Tetrahydropteroyltri-L-glutamate (R09365, EC 2.1.1.13). Catalysed by 5-methyltetrahydrofolate--homocysteine methyltransferase: 106055438.
* L-Selenomethionine => Methaneselenol. L-Selenomethionine + H2O <=> Methaneselenol + Ammonia + 2-Oxobutanoate (R04770, EC 4.4.1.1). Catalysed by cystathionine gamma-lyase: 106067172.
* Selenite => Hydrogen selenide. Hydrogen selenide + 3 NADP+ + 3 H2O <=> Selenite + 3 NADPH + 5 H+ (R03596, EC 1.8.1.9). Catalysed by thioredoxin reductase (NADPH): 106078211; thioredoxin reductase (NADPH): 106066162.
* L-Seryl-tRNA(Sec) => O-Phosphoseryl-tRNA(Sec). L-Seryl-tRNA(Sec) + ATP <=> O-Phosphoseryl-tRNA(Sec) + ADP (R08223, EC 2.7.1.164). Catalysed by O-phosphoseryl-tRNA(Sec) kinase: 106079838.
* Methylselenic acid => Methaneselenol. 2 NADPH + 2 H+ + Methylselenic acid <=> 2 NADP+ + 2 H2O + Methaneselenol (R09372, EC 1.8.1.9). Catalysed by thioredoxin reductase (NADPH): 106078211; thioredoxin reductase (NADPH): 106066162.

Name of this pathway: Selenocompound metabolism - Biomphalaria glabrata (bloodfluke planorb)
KEGG pathway bgt00450
Class: Metabolism > Metabolism of other amino acids
